Phosphatidylethanolamine biosynthesis in Cariama cristata

Class: Phospholipid metabolism. Proteins placed by automatic annotation (unreviewed entries).

Other members. Genes: N322_08804 (A0A091MC90)
